MapMan bin: Protein biosynthesis > aminoacyl-tRNA synthetase activities > cysteine-tRNA ligase
Species: Selaginella moellendorffii
Database: MapMan bin assignment (PLAZA 5.0)
Identifier: 17.2.5
Parent bin: Protein biosynthesis > aminoacyl-tRNA synthetase activities

Genes assigned to this bin (2):
- SMO147G0296
- SMO228G0172
